A KEGG organism pathway
Organism: Vitreoscilla sp. C1 (Prokaryotes > Bacteria > Betaproteobacteria > Vitreoscilla)
Projected from a reference pathway through KEGG orthologs, so not all of it need apply to this organism.

## Genes
- ADP71_33440: subunit SecY of preprotein translocase [K03076]
- ADP71_33040: subunit SecE of preprotein translocase [K03073]
- ADP71_28110: subunit SecG of preprotein translocase [K03075]
- ADP71_07450: subunit SecD of protein translocase [K03072]
- ADP71_07440: subunit SecF of protein translocase [K03074]
- ADP71_07460: subunit YajC of preprotein translocase [K03210]
- ADP71_23020: membrane protein insertase YidC [K03217]
- ADP71_25410: subunit SecA of protein translocase [K03070; EC 7.4.2.8]
- ADP71_05230: protein-export chaperone SecB [K03071]
- ADP71_40970: signal recognition particle protein [K03106; EC 3.6.5.4]
- ADP71_29800: signal recognition particle receptor FtsY [K03110]
- ADP71_20180: Sec-independent translocase TatA [K03116]
- ADP71_20170: Sec-independent translocase TatB [K03117]
- ADP71_20150: Sec-independent translocase TatC [K03118]
- ADP71_11280: signal peptidase 1 [K03100; EC 3.4.21.89]
- ADP71_24660: lipoprotein signal peptidase [K03101; EC 3.4.23.36]

The pathway described above: Protein export - Vitreoscilla sp. C1
KEGG pathway vit03060
Class: Genetic Information Processing > Folding, sorting and degradation

The protein export is the active transport of proteins from the cytoplasm to the exterior of the cell, or to the periplasmic compartment in Gram-negative bacteria. The sec dependent pathway is the general protein export system that transports newly synthesized proteins into or across the cell membrane. The translocation channel is formed from a conserved trimeric membrane protein complex, called the Sec61/SecY complex. The twin-arginine translocation (Tat) pathway is another protein transport system that transports folded proteins in bacteria, archaea, and chloroplasts. Many Tat systems comprise three functionally different membrane proteins, TatA, TatB, and TatC, but TatA and TatE seem to have overlapping functions, with TatA having by far the more important role.
